Multi-process regulation > circadian clock system > light-dependent circadian clock regulator (XCT)
Glycine max, MapMan bin assignment (PLAZA 5.0)

Identifier: 27.1.9
Parent bin: Multi-process regulation > circadian clock system

Genes assigned to this bin (2):
- LOC100814574 (protein XAP5 CIRCADIAN TIMEKEEPER-like)
- LOC100810412 (protein XAP5 CIRCADIAN TIMEKEEPER)
